# Cell cycle organisation > organellar DNA replication > single-stranded DNA (ssDNA) maintenance

Organism: Oropetium thomaeum
Source: MapMan bin assignment (PLAZA 5.0)

Cell cycle organisation > organellar DNA replication > single-stranded DNA (ssDNA) maintenance > ssDNA-binding protein (SSB) (3):
Ot_Chr3_g11812 Ot_Chr3_g12671 Ot_Chr5_g03491

Cell cycle organisation > organellar DNA replication > single-stranded DNA (ssDNA) maintenance > ssDNA-binding protein (OSB) (3):
Ot_Chr3_g09939, Ot_Chr4_g08472, Ot_Chr4_g08415

Identifier: 13.5.5
Parent bin: Cell cycle organisation > organellar DNA replication
Child terms with annotated genes: Cell cycle organisation > organellar DNA replication > single-stranded DNA (ssDNA) maintenance > ssDNA-binding protein (SSB) (3); Cell cycle organisation > organellar DNA replication > single-stranded DNA (ssDNA) maintenance > ssDNA-binding protein (OSB) (3)
